D-ribose degradation in Marinomonas piezotolerans

Class: Carbohydrate metabolism. Proteins placed by automatic annotation (unreviewed entries).

Sub-pathway: D-ribose 5-phosphate from beta-D-ribopyranose
Step 2 of 2: ribokinase (EC 2.7.1.15). Genes: rbsK (DN730_14160, A0A370U6R9), rbsK (DN730_09010, A0A370U9U7)
  D-ribose + ATP = D-ribose 5-phosphate + ADP + H(+) [RHEA:13697]
